Subunit: DUSP16
Organism: Homo sapiens

Predicted complexes listed under this subunit:
1. GARRE1, TUT4, DUSP16, PLEKHG1, SMG5 [hu.MAP3]